Multi-process regulation > Rop-GTPase regulatory system > GTPase interactive protein kinase (RBK/RRK)
Avicennia marina, MapMan bin assignment (PLAZA 5.0)

Identifier: 27.4.7
Parent bin: Multi-process regulation > Rop-GTPase regulatory system

Genes assigned to this bin (7):
- MSTRG.10035
- MSTRG.18205
- MSTRG.19713
- MSTRG.23383
- MSTRG.2601
- MSTRG.3725
- MSTRG.6227
